Chlorella Ohadii GEM (fayazsoleymani/c_ohadii_GEM): Reactions with no subsystem (part 1 of 5)
Organism: Chlorella ohadii
1720 reactions and 239 genes.

- 23S-rRNA-cytidine-1920 + S-adenosyl-L-methionine -> 23S-rRNA-2-O-methylcytidine1920 + S-adenosyl-L-homocysteine + H+ in the chloroplast. 23S rRNA (cytidine1920-2'-O)-methyltransferase (EC 2.1.1.226), encoded by KAI7843482.1.
- D-Amino-Acids + oxygen + H2O -> 2-Oxo-carboxylates + ammonium + hydrogen peroxide in the cytoplasm. D-amino acid oxidase (EC 1.4.3.3), encoded by KAI7841247.1. KEGG R01340.
- pNAPE + H2O -> 1-Alkenyl-2-Acyl-Glycerol-3P + N-Acylethanolamines + H+ in the cytoplasm. N-(acyl)ethanolamine plasmalogen -hydrolysing phospholipase D (EC 3.1.4.54), encoded by KAI7844885.1.
- 23S-rRNA-uridine955-2504-2580 -> 23S-rRNA-pseudouridine955-2504-2580 in the cytoplasm. 23S rRNA pseudouridine955/2504/2580 synthase (EC 5.4.99.24), encoded by KAI7838476.1.
- (glutathion-S-yl)-bimane + H2O -> (gamma-glutamylcysteine-S-yl)-bimane + glycine in the mitochondrion. (glutathion-S-yl)-bimane carboxypeptidase (EC 3.4.17.25), encoded by KAI7836143.1 or KAI7846153.1.
- N-Acylphosphatidylethanolamines + H2O -> Fatty-Acids + N-Acyl-2-lyso-PE + H+ in the mitochondrion. N-acyl-phosphatidylethanolamine sn-2 acylhydrolase (EC 3.1.1.4), encoded by KAI7842294.1.
- N-Acyl-2-lyso-PE + H2O -> Fatty-Acids + Glycero-3-Phospho-N-Acylethanolamine + H+ in the mitochondrion. N-acyl-1-acyl-2-lysophosphatidylethanolamine phosphodiesterase;N-acyl-1-acyl-lysophosphatidylethanolamine sn-1 acylhydrolase (EC 3.1.1.4), encoded by KAI7842294.1.
- Heparan-NAc-Glc-6S + H2O -> Heparan-NAc-Glc + sulfate + H+ in the extracellular. N-acetylglucosamine-6-sulfatase (EC 3.1.6.14), encoded by KAI7835669.1 or KAI7840427.1 or KAI7840492.1 or KAI7844023.1.
- H+ + Phthiodiolenones + NADPH -> Phthiodiolones + NADP+ in the mitochondrion. phthiodiolenon reductase;phthiodiolenone reductase, encoded by KAI7842589.1.
- CPD3O-0 + H2O -> acetate + Protein-L-lysine in the cytoplasm. protein-acetyllysine deacetylase, encoded by KAI7844420.1.
- 0.057073 acetate + 0.155931 L-arginine + 0.00071377 D-Glucose + 0.00563493 D-Galactose + 0.00014589 D-Mannose + 0.00085404 9'-cis-neoxanthin + 0.00046584 zeaxanthin + 0.0417064 L-cysteine + 0.00729136 dATP + 0.0128861 dGTP + 0.214242 glycine + 0.0713559 GTP + 0.0506023 L-histidine + 0.0628043 L-isoleucine + 0.381651 L-alanine + 0.110787 L-aspartate + 0.0782272 L-lysine + 0.0317634 Lipid + 0.154347 L-proline + 0.163316 L-serine + 0.00988739 sucrose + 0.107959 L-threonine + 0.0352377 L-tryptophan + 0.00729944 dTTP + 0.0475059 L-tyrosine + 0.0404201 UTP + 10.7674 H2O + 10.8078 ATP + 0.139804 L-glutamine + 0.145787 L-glutamate + 0.153276 L-valine + 0.0471998 L-methionine + 0.0715349 CTP + 0.0656243 L-phenylalanine + 0.00217393 beta-carotene + 0.0129184 dCTP + 0.0509342 L-asparagine + 0.0417977 chlorophyll a + 0.249455 L-leucine + 0.0007764 alpha-carotene + 0.00054348 violaxanthin + 0.00015528 antheraxanthin + 0.00194101 lutein + 1.68088 Starch + 0.0193994 chlorophyll b -> 10.7674 phosphate + 10.7674 H+ + 10.7674 ADP in the cytoplasm. biomass_auto_100, no gene assigned.
- 0.057073 acetate [cytoplasm] + 0.219993 L-arginine [cytoplasm] + 0.07186 L-asparagine [chloroplast] + 15.1039 ATP [mitochondrion] + 0.00145728 D-Glucose [cytoplasm] + 0.0085223 D-Galactose [cytoplasm] + 0.00046671 D-Mannose [cytoplasm] + 1.36935 Starch [chloroplast] + 0.0206542 chlorophyll a [chloroplast] + 0.0045615 chlorophyll b [chloroplast] + 0.00085404 9'-cis-neoxanthin [cytoplasm] + 0.0007764 alpha-carotene [endoplasmicReticulum] + 0.00194101 lutein [endoplasmicReticulum] + 0.00217393 beta-carotene [chloroplast] + 0.00046584 zeaxanthin [cytoplasm] + 0.00015528 antheraxanthin [chloroplast] + 0.00054348 violaxanthin [chloroplast] + 0.0564787 CTP [endoplasmicReticulum] + 0.058841 L-cysteine [cytoplasm] + 0.0020036 dATP [cytoplasm] + 0.00354987 dCTP [mitochondrion] + 0.00354099 dGTP [cytoplasm] + 0.197242 L-glutamine [mitochondrion] + 0.205682 L-glutamate [mitochondrion] + 0.302261 glycine [cytoplasm] + 0.0563374 GTP [cytoplasm] + 0.0713917 L-histidine [cytoplasm] + 0.0886067 L-isoleucine [cytoplasm] + 0.538449 L-alanine [cytoplasm] + 0.156302 L-aspartate [cytoplasm] + 0.351941 L-leucine [mitochondrion] + 0.110366 L-lysine [cytoplasm] + 0.0317634 Lipid [cytoplasm] + 0.0665913 L-methionine [mitochondrion] + 0.0925853 L-phenylalanine [mitochondrion] + 0.217758 L-proline [cytoplasm] + 0.230413 L-serine [cytoplasm] + 0.0103245 sucrose [cytoplasm] + 0.152313 L-threonine [cytoplasm] + 0.0497148 L-tryptophan [cytoplasm] + 0.00200582 dTTP [cytoplasm] + 0.0670232 L-tyrosine [cytoplasm] + 0.0319127 UTP [cytoplasm] + 0.216247 L-valine [mitochondrion] + 15.072 H2O [chloroplast] -> 15.072 ADP [mitochondrion] + 15.072 H+ [mitochondrion] + 15.072 phosphate [chloroplast]. biomass_auto_3k, no gene assigned.
- 0.0371081 acetate + 0.0750212 L-arginine + 2.15997 D-Galactose + 1.01759 D-Mannose + 4.36e-06 9'-cis-neoxanthin + 2.38e-06 zeaxanthin + 0.0200657 L-cysteine + 0.00213416 dATP + 0.00377173 dGTP + 0.103076 glycine + 0.0829448 GTP + 0.0243457 L-histidine + 0.0302163 L-isoleucine + 0.18362 L-alanine + 0.0533016 L-aspartate + 0.0376366 L-lysine + 0.0210129 Lipid + 0.074259 L-proline + 0.0785746 L-serine + 0.0519411 L-threonine + 0.0169535 L-tryptophan + 0.00213653 dTTP + 0.022856 L-tyrosine + 0.0469847 UTP + 0.0469327 ATP + 0.0672625 L-glutamine + 0.0701407 L-glutamate + 0.0737437 L-valine + 0.0227087 L-methionine + 0.0831529 CTP + 0.0315731 L-phenylalanine + 1.109e-05 beta-carotene + 0.00378119 dCTP + 0.0245054 L-asparagine + 0.00771602 chlorophyll a + 0.120017 L-leucine + 3.96e-06 alpha-carotene + 2.77e-06 violaxanthin + 7.9e-07 antheraxanthin + 9.9e-06 lutein + 0.019858 Starch + 0.0141088 chlorophyll b -> in the cytoplasm. biomass_mixo, no gene assigned.
- 0.0623465 acetate + 0.123914 L-arginine + 1.62287 D-Galactose + 0.764553 D-Mannose + 0.033143 L-cysteine + 0.00176258 dATP + 0.00311502 dGTP + 0.170252 glycine + 0.068503 GTP + 0.0402123 L-histidine + 0.0499089 L-isoleucine + 0.303288 L-alanine + 0.0880393 L-aspartate + 0.0621651 L-lysine + 0.0346983 Lipid + 0.122655 L-proline + 0.129783 L-serine + 0.0857921 L-threonine + 0.0280025 L-tryptophan + 0.00176453 dTTP + 0.0377517 L-tyrosine + 0.0388041 UTP + 0.0387611 ATP + 0.111099 L-glutamine + 0.115853 L-glutamate + 0.121804 L-valine + 0.0375084 L-methionine + 0.0686748 CTP + 0.0521499 L-phenylalanine + 0.00312283 dCTP + 0.0404761 L-asparagine + 0.198235 L-leucine -> in the cytoplasm. biomass_hetero, no gene assigned.
- 4-deoxy-beta-D-gluc-4-enuronosyl-(1,4)-N-acetyl--D-galactosamine 6-sulfate + H2O -> N-acetyl-D-galactosamine 6-O-sulfate + 4-deoxy-L-threo-hex-4-enopyranuronate in the cytoplasm. 4-deoxy-beta-D-gluc-4-enuronosyl-(1,43)-N-acetyl--D-galactosamine 6-sulfate hydrolase, encoded by KAI7836843.1.
- beta-D-galactopyranosyl-(1rarr6)-D-galactopyranose + H2O -> 2 D-galactopyranose in the endoplasmicReticulum. beta-D-galactopyranosyl-(1rarr6)-D-galactopyranose 1,6-beta-galactosidase, encoded by KAI7843402.1.
- beta-D-fructofuranose 1-phosphate + H2O -> beta-D-fructofuranose + phosphate in the cytoplasm. fructose-1-phosphatase, encoded by KAI7835561.1.
- 4-nitrobenzoyl-CoA + malonyl-CoA + 6 NADPH + 13 H+ + 6 (S)-methylmalonyl-CoA -> 7 CO2 + 8 CoA + demethyldeoxyspectinabilin + 6 NADP+ + 5 H2O in the cytoplasm. spectinabilin polyketide synthase (EC 2.3.1.290), encoded by KAI7835373.1.
- Alpha-D-Galactosides + H2O -> alpha-D-galactopyranose + Non-Galactosylated-Galactose-Acceptors in the cytoplasm. alpha-galactosidase (EC 3.2.1.22), encoded by KAI7846122.1.
- GTP + p-his-tRNAS + H2O + ATP -> AMP + 2 diphosphate + pGp-his-tRNAs + H+ in the cytoplasm. tRNAHis guanylyltransferase (EC 2.7.7.79), encoded by KAI7835414.1.
- Peptide-with-N-terminal-Alanine + H2O -> Peptide-Holder-Alternative + L-alanine in the mitochondrion. alanyl aminopeptidase (EC 3.4.11.14, 3.4.11.2), encoded by KAI7837637.1 or KAI7837638.1 or KAI7843848.1 or KAI7843849.1 or KAI7843850.1.
- Guanine1575-in-18StRNAs + S-adenosyl-L-methionine -> S-adenosyl-L-homocysteine + N7-methylGuanine1575-in-18StRNAs in the cytoplasm. 18S rRNA (guanine1575-N7)-methyltransferase (EC 2.1.1.309), encoded by KAI7840374.1.
- oxygen + 2 tRNA-uridine34 -> 2 5-HYDROXYU34-TRNA in the cytoplasm. tRNA U34 hydroxylase, encoded by KAI7843859.1.
- 3-O-beta-D-galactopyranosyl-D-arabinose + H2O -> D-ARABINOSE + beta-D-galactopyranose in the cytoplasm. galactoside-arabinose galactohydrolase, encoded by KAI7835592.1 or KAI7835594.1 or KAI7835595.1.
- 23S-rRNA-uridine2604 -> 23S-rRNA-pseudouridine2604 in the thylakoidPlastid. 23S rRNA pseudouridine2604 synthase (EC 5.4.99.21), encoded by KAI7836678.1.
- H+ + Phenolphthiodiolenone + NADPH -> Phenolphthiodiolone + NADP+ in the mitochondrion. phenolphthiodiolenone reductase;phenolphthiodiolenone A reductase, encoded by KAI7842589.1.
- 3-phosphooxypyruvate + H2O -> phosphate + hydroxypyruvate in the endoplasmicReticulum. 3-phosphohydroxypyruvate phosphatase, encoded by KAI7842979.1.
- L-glyceraldehyde 3-phosphate + NADPH + H+ -> sn-glycerol 3-phosphate + NADP+ in the cytoplasm. L-glyceraldehyde 3-phosphate reductase, encoded by KAI7840021.1.
- 3beta-hydroxy-4alpha-carboxy-sterols + NAD+ -> 3-Oxosteroids + NADH + CO2 in the endoplasmicReticulum. 3beta-hydroxysteroid dehydrogenase/C4-decarboxylase (EC 1.1.1.418), encoded by KAI7837736.1.
- General-Protein-Substrates + H2O -> 2 H+ + 2 Peptides-holder in the mitochondrion. alanyl aminopeptidase, encoded by KAI7837637.1 or KAI7837638.1 or KAI7843848.1 or KAI7843849.1 or KAI7843850.1.
- Man9GlcNAc2-proteins + H2O -> alpha-D-Man-(1rarr2)-alpha-D-Man-(1rarr2)-alpha-D-Man-(1rarr3)-[alpha-D-Man-(1rarr2)-alpha-D-Man-(1rarr3)-[alpha-D-Man-(1rarr2)-alpha-D-Man-(1rarr6)]-alpha-D-Man-(1rarr6)]-beta-D-Man-(1rarr4)-beta-D-GlcNAc-(1rarr4)-alpha-D-glucosaminylamine + Protein-L-Aspartates in the cytoplasm. peptide:N-glycanase (EC 3.5.1.52), encoded by KAI7839249.1.
- acetyl-CoA + L-methionyl-L-alanyl-Protein -> CoA + N-Ac-L-methionyl-L-alanyl-Protein + H+ in the cytoplasm. N-terminal L-methionine Nalpha-acetyltransferase (EC 2.3.1.258), encoded by KAI7838932.1.
- CPD-12991 + H2O -> L-aspartate + Amino-Acids-20 in the cytoplasm. isoaspartyl dipeptide hydrolase;isoaspartyl dipeptidase (EC 3.4.19.5), encoded by KAI7842193.1.
- ASX-tRNAs + L-aspartate + ATP -> AMP + ASPARTYL-ASX-TRNAS + diphosphate in the cytoplasm. aspartatemdashtRNAAsx ligase (EC 6.1.1.23), encoded by KAI7835816.1.
- adenosine 3',5'-bisphosphate + H2O -> AMP + phosphate in the cytoplasm. 3'(2'),5'-bisphosphate nucleotidase (EC 3.1.3.7), encoded by KAI7846330.1. KEGG R00188.
- (glutathion-S-yl)-bimane + H2O -> S-bimane-L-cysteinylglycine + L-glutamate in the mitochondrion. (glutathion-S-yl)-bimane gamma-glutamate hydrolase;(glutathion-S-yl)-bimane gamma-glutamyl hydrolase (EC 3.4.19.13), encoded by KAI7838520.1.
- tRNA-uridine-38-40 -> tRNA-pseudouridine-38-40 in the endoplasmicReticulum. tRNA pseudouridine38-40 synthase (EC 5.4.99.12), encoded by KAI7841541.1. KEGG R03020.
- cerotoyl-CoA + phytosphingosine -> N-(hexacosanoyl)-phytosphingosine + H+ + CoA in the endoplasmicReticulum. N-(hexacosanoyl)phytosphingosine (EC 2.3.1.297), encoded by KAI7844373.1.
- UDP-beta-L-arabinofuranose + Protein-hydroxyprolines -> Proteins-hydroxyproline-arabinofuranoses + H+ + UDP in the endoplasmicReticulum. hydroxyproline O-arbinofuranose transferase (EC 2.4.2.58), encoded by KAI7839958.1 or KAI7840817.1 or KAI7842764.1 or KAI7843720.1.
- 16S-rRNA-cytidine1402 + S-adenosyl-L-methionine -> 16S-rRNA-N4-methylcytidine1402 + S-adenosyl-L-homocysteine + H+ in the cytoplasm. 16S rRNA m4C1402 methyltransferase (EC 2.1.1.199), encoded by KAI7835567.1.
- oxygen + 4-hydroxybutanoyl-CoA -> 4-hydroxycrotonyl-CoA + hydrogen peroxide in the peroxisome. 4-hydroxybutanoyl-CoA oxidase (EC 1.3.3.6), encoded by KAI7841971.1.
- A-5-prime-PP-5-prime-DNA + H2O -> 5-Phospho-terminated-DNAs + AMP + 2 H+ in the cytoplasm. 5'-App5'-DNA adenylate hydrolase (EC 3.6.1.71), encoded by KAI7843036.1.
- a dimer of adjacent thymidines in DNA + hn -> two adjacent thymidines in DNA in the cytoplasm. deoxyribodipyrimidine photolyase (EC 4.1.99.3), encoded by KAI7839727.1 or KAI7843632.1.
- 2 2-oxoglutarate + Histone-H3-K9m2 + 2 oxygen -> 2 CO2 + 2 formaldehyde + Histone-H3-K9 + 2 succinate in the cytoplasm. [histone H3] N6,N6-dimethyl-L-lysine-9 demethylase;[histone H3]-N6,N6-dimethyl-L-lysine-9 demethylase (EC 1.14.11.65), encoded by KAI7836381.1.
- Histone-H3-K9 + 3 S-adenosyl-L-methionine -> 3 S-adenosyl-L-homocysteine + Histone-H3-K9m3 + 3 H+ in the cytoplasm. [histone-H3]-lysine-9 N-methyltransferase (EC 2.1.1.355), encoded by KAI7841887.1.
- 16S-rRNA-cytidine1409 + S-adenosyl-L-methionine -> 16S-rRNA-2-O-methylcytidine1409 + S-adenosyl-L-homocysteine + H+ in the chloroplast. 16S rRNA (cytidine1409-2'-O)-methyltransferase (EC 2.1.1.227), encoded by KAI7843482.1.
- General-Protein-Substrates + H2O -> 2 H+ + 2 Peptides-holder in the mitochondrion. serine endoprotease, encoded by KAI7837584.1 or KAI7842916.1 or KAI7844815.1.
- Aliphatic-Amines + oxygen + H2O -> ammonium + Aldehydes + hydrogen peroxide in the cytoplasm. copper amine oxidase (EC 1.4.3.21), encoded by KAI7844182.1.
- 13(S)-HPOTE + H+ + NADPH -> 13(S)-HOT + H2O + NADP+ in the chloroplast. hydroperoxylinolenate reductase, encoded by KAI7836138.1 or KAI7836894.1 or KAI7837566.1 or KAI7839624.1 or KAI7843640.1.
- N-Substituted-Aminoacyl-tRNA + H2O -> N-Substituted-Amino-Acids + H+ + tRNAs in the mitochondrion. peptidyl-tRNA hydrolase (EC 3.1.1.29), encoded by KAI7835641.1.
- NADH-P-OR-NOP + Uracil16-in-tRNAs + H+ -> 56-Dihydrouracil16-in-tRNAs + NAD-P-OR-NOP in the cytoplasm. tRNA-dihydrouridine16 synthase (EC 1.3.1.88), encoded by KAI7837277.1.
- ATP + N6-L-threonylcarbamoyladenine37-tRNAs -> ADP + Cyclic-N6-threonylcarbamoyl-A37-tRNAs + H+ + phosphate in the mitochondrion. tRNA threonylcarbamoyladenosine dehydratase, encoded by KAI7840615.1.
- 2 Reduced-2Fe-2S-Ferredoxins + 2 S-adenosyl-L-methionine + tRNA-adenine-37 -> S-adenosyl-L-homocysteine + 2 Oxidized-2Fe-2S-Ferredoxins + tRNA-2methyladenine-37 + 5'-deoxyadenosine + L-methionine in the cytoplasm. tRNA m2A37 methyltransferase, encoded by KAI7839520.1 or KAI7841118.1 or KAI7844767.1.
- Protein-Arginine-Aminocarbinol + H2O -> (R)-lactate + Protein-L-Arginines + H+ in the cytoplasm. L-arginine-N-1-hydroxypropan-2-one deglycase;protein deglycase (EC 3.5.1.124), encoded by KAI7840257.1.
- 2-oxoglutarate + (R)-lactate -> (R)-2-hydroxyglutarate + pyruvate in the cytoplasm. RXN-18432_r (EC 1.1.99.40), encoded by KAI7839871.1.
- Protein-L-Arginines + S-adenosyl-L-methionine -> S-adenosyl-L-homocysteine + Protein-N5-methyl-arginine + H+ in the cytoplasm. arginine N5 methyltransferase (EC 2.1.1.322), encoded by KAI7846444.1.
- 2-oxoglutarate + oxygen + Protein-L-Arginines -> CO2 + Protein-3-Hydroxy-L-Arginines + succinate in the cytoplasm. [protein]-L-arginine 3-hydroxylase (EC 1.14.11.73), encoded by KAI7839157.1 or KAI7839158.1.
- Protein-L-Arginines + 2 S-adenosyl-L-methionine -> 2 S-adenosyl-L-homocysteine + Protein-N-Nprime-omega-dimethyl-arginine + 2 H+ in the cytoplasm. type II protein arginine methyltransferase (EC 2.1.1.320), encoded by KAI7835961.1.
- H2O + a-thymine-glycol-in-DNA -> thymine glycol + DNA-containing-a-Apyrimidinic-Sites in the chloroplast. thymine glycol DNA glycosylase (EC 4.2.99.18), encoded by KAI7846131.1.
- mRNAs-with-5-triphosphate + H2O -> mRNAs-with-5-monophosphate + H+ + diphosphate in the endoplasmicReticulum. RNA pyrophosphohydrolase, encoded by KAI7844846.1.
- 2 Apo-Methylmalonyl-CoA-Mutase + 2 CPD-20918 + Reduced-Flavoproteins + 2 ATP -> 2 B12-Methylmalonyl-CoA-Mutase + 2 CblC + 2 CblD + Oxidized-Flavoproteins + 2 triphosphate in the endoplasmicReticulum. cob(I)alamin adenosyltransferase (EC 2.5.1.17), encoded by KAI7843305.1.
- 4-deoxy-beta-D-gluc-4-enuronosyl-(1,4)-N-acetyl-D-galactosamine + H2O -> 4-deoxy-L-threo-hex-4-enopyranuronate + N-acetyl-D-galactosamine in the cytoplasm. 4-deoxy-beta-D-gluc-4-enuronosyl-(1,4)-N-acetyl-D-galactosamine hydrolase, encoded by KAI7836843.1.
- AMP + GTP -> GDP + ADP in the cytoplasm. AMP kinase (GTP) (EC 2.7.4.4), encoded by KAI7845554.1 or KAI7839914.1.
- 4-nitrobenzaldehyde + NADPH + H+ -> 4-nitrobenzyl alcohol + NADP+ in the cytoplasm. 4-nitrobenzaldehyde reductase (EC 1.1.1.91), encoded by KAI7839602.1 or KAI7840058.1 or KAI7842709.1.
- beta-D-galactopyranosyl-(1rarr3)-D-galactopyranose + H2O -> 2 D-galactopyranose in the endoplasmicReticulum. beta-D-galactopyranosyl-(1rarr3)-D-galactopyranose 1,3-beta-galactosidase (EC 3.2.1.145), encoded by KAI7843402.1.
- Monoamines + oxygen + H2O + H+ -> Aldehydes + hydrogen peroxide + Primary-Amines in the cytoplasm. monoamine oxidase (EC 1.4.3.4), encoded by KAI7841213.1 or KAI7842303.1 or KAI7842911.1.
- a dimer of adjacent 2'-deoxycytidines in DNA + hn -> two adjacent 2'-deoxycytidines in DNA in the cytoplasm. deoxyribodipyrimidine photolyase (EC 4.1.99.3), encoded by KAI7839727.1 or KAI7843632.1.
- phylloquinone + 3 oxygen + 3 Red-NADPH-Hemoprotein-Reductases -> omega-carboxyphylloquinone + H+ + 4 H2O + 3 Ox-NADPH-Hemoprotein-Reductases in the endoplasmicReticulum. phylloquinone omega-hydroxylase (EC 1.14.14.78), encoded by KAI7837525.1.
- Guanine9-in-tRNA + S-adenosyl-L-methionine -> S-adenosyl-L-homocysteine + tRNA-Containing-N1-Methylguanine-9 + H+ in the cytoplasm. tRNA (guanine9-N1)-methyltransferase (EC 2.1.1.221), encoded by KAI7843878.1.
- acetyl-CoA + L-methionyl-L-threonyl-Protein -> CoA + N-Ac-L-methionyl-L-threonyl-Protein + H+ in the cytoplasm. N-terminal L-methionine Nalpha-acetyltransferase (EC 2.3.1.258), encoded by KAI7838932.1.
- 2-oxoglutarate + Histone-H3-K4m3 + oxygen -> CO2 + formaldehyde + Histone-H3-K4m2 + succinate in the cytoplasm. [histone H3]-N6,N6,N6-trimethyl-L-lysine-4 demethylase, encoded by KAI7842184.1.
- 2 Acceptor + Histone-H3-K4m2 + 2 H2O -> 2 Donor-H2 + 2 formaldehyde + Histone-H3-K4 in the cytoplasm. [protein]-N6,N6-dimethyl-L-lysine demethylase (EC 1.14.99.66), encoded by KAI7839918.1 or KAI7846244.1.
- Donor-H2 + Ribosomal-protein-S12-Asp89 + 2 S-adenosyl-L-methionine + Sulfurated-Sulfur-Acceptors -> S-adenosyl-L-homocysteine + Acceptor + Ribosomal-protein-S12-3-methylthio-Asp89 + Unsulfurated-Sulfur-Acceptors + 2 H+ + 5'-deoxyadenosine + L-methionine in the cytoplasm. protein methylthiotransferase (EC 2.8.4.4), encoded by KAI7843090.1.
- 5 Acceptor + 15-cis-phytoene -> all-trans-3,4-didehydrolycopene + 5 Donor-H2 in the cytoplasm. phytoene desaturase (3,4-didehydrolycopene-forming) (EC 1.3.99.30), encoded by KAI7846472.1. KEGG R09703.
- 9'-cis-neurosporene + Donor-H2 + oxygen -> Acceptor + 7',9'-cis-lycopene + 2 H2O in the cytoplasm. 9'-cis-neurosporene desaturase, encoded by KAI7838111.1 or KAI7838112.1.
- Donor-H2 + 2 S-adenosyl-L-methionine + Sulfurated-Sulfur-Acceptors + 6-Dimethylallyladenosine37-tRNAs -> S-adenosyl-L-homocysteine + Acceptor + 2-methylsulfanyl-N6-dimethylallyladenosine37 in tRNA + Unsulfurated-Sulfur-Acceptors + 2 H+ + 5'-deoxyadenosine + L-methionine in the cytoplasm. isopentenyl-adenosine tRNA methylthiolase (EC 2.8.4.3), encoded by KAI7842407.1 or KAI7843546.1 or KAI7843826.1.
- Donor-H2 + NADP+ -> Acceptor + NADPH + H+ in the cytoplasm. NADPH dehydrogenase (EC 1.6.99.1), encoded by KAI7835539.1 or KAI7840908.1. KEGG R00282.
- Uracil-54-in-tRNA + S-adenosyl-L-methionine -> H+ + tRNA-containing-5Me-uridine54 + S-adenosyl-L-homocysteine in the mitochondrion. tRNA(m5U54)methyltransferase (EC 2.1.1.35), encoded by KAI7845054.1. KEGG R00594.
- Histone-H3-K36m2 + S-adenosyl-L-methionine -> S-adenosyl-L-homocysteine + Histone-H3-K36m3 + H+ in the cytoplasm. [histone-H3]-lysine-36 N-methyltransferase, encoded by KAI7837194.1 or KAI7838164.1.
- hydrogen peroxide + indole -> indolin-3-one + H2O in the cytoplasm. indole peroxygenase (indolin-3-one-forming), encoded by KAI7843115.1.
- 2 2-oxoglutarate + 2 oxygen + Protein-N-omega-dimethyl-arginine -> 2 CO2 + 2 formaldehyde + Protein-L-Arginines + 2 succinate in the cytoplasm. [protein]-Nomega,Nomega-dimethyl-L-arginine demethylase, encoded by KAI7836381.1 or KAI7836713.1 or KAI7841865.1.
- 31-O-desmethylFK-506 + S-adenosyl-L-methionine -> S-adenosyl-L-homocysteine + FK-506 + H+ in the cytoplasm. 31-O-demethyl-FK506 methyltransferase, encoded by KAI7846396.1.
- C31-phthiodiolenone A + H+ + NADPH -> C31-phthiodiolone A + NADP+ in the mitochondrion. C31-phthiodiolenone A reductase, encoded by KAI7842589.1.
- UDP-alpha-D-glucose + stigmasterol -> stigmasterol 3-O-beta-D-glucoside + UDP + H+ in the cytoplasm. stigmasterol glucosyltransferase (EC 2.4.1.173), encoded by KAI7841768.1.
- PROTEIN-L-BETA-ISOASPARTATES + S-adenosyl-L-methionine -> S-adenosyl-L-homocysteine + PROTEIN-L-BETA-ISOSPARTATE-METHYL-ESTERS in the cytoplasm. Protein-L-isoaspartate(D-aspartate) O-methyltransferase;L-isoaspartate protein carboxylmethyltransferase (EC 2.1.1.77), encoded by KAI7835894.1 or KAI7837868.1 or KAI7841060.1. KEGG R04190.
- G-5-prime-PP-5-prime-DNA + H2O -> 5-Phospho-terminated-DNAs + 2 H+ + GMP in the cytoplasm. 5'-App5'-DNA adenylate hydrolase (EC 3.6.1.70), encoded by KAI7843036.1.
- Keratan-sulfate-NAcGlcN6S + H2O -> Keratan-sulfate-NAcGlc + sulfate + H+ in the extracellular. N-acetylglucosamine-6-sulfatase (EC 3.1.6.14), encoded by KAI7835669.1 or KAI7840427.1 or KAI7840492.1 or KAI7844023.1.
- Phospho-alpha-glucans + H2O + ATP -> O-phospho-phospho-alpha-glucans + phosphate + 2 H+ + AMP in the chloroplast. phosphoglucan, water dikinase (EC 2.7.9.5), encoded by KAI7844081.1 or KAI7844082.1 or KAI7844083.1.
- acetyl-CoA + L-methionyl-L-valyl-Protein -> CoA + N-Ac-L-methionyl-L-valyl-Protein + H+ in the cytoplasm. N-terminal L-methionine Nalpha-acetyltransferase (EC 2.3.1.258), encoded by KAI7838932.1.
- Histone-H3-K27 + 3 S-adenosyl-L-methionine -> 3 S-adenosyl-L-homocysteine + Histone-H3-K27m3 + 3 H+ in the cytoplasm. [histone-H3]-lysine-27 N-methyltransferase;Histone-lysine N-methyltransferase EZH1 (EC 2.1.1.356), encoded by KAI7841684.1.
- DNA-With-GO-A-Mismatch + H2O -> adenine + DNA-containing-aPurinic-Sites in the cytoplasm. adenine glycosylase (EC 3.2.2.31), encoded by KAI7841034.1.
- acetyl-CoA + MALTOSE -> CoA + 6-O-acetyl-alpha-D-glucopyranosyl-(1rarr4)-D-glucose in the cytoplasm. maltose O-acetyltransferase (EC 2.3.1.79), encoded by KAI7845610.1. KEGG R01556.
- S-benzyl-glutatione + H2O -> S-benzyl-gamma-glutamylcysteine + glycine in the mitochondrion. S-benzyl-glutatione carboxypeptidase (EC 3.4.17.25), encoded by KAI7846153.1.
- tRNA-uridine55 -> tRNA-pseudouridine55 in the cytoplasm. tRNA pseudouridine55 synthase (EC 5.4.99.25), encoded by KAI7838600.1 or KAI7842207.1.
- N-Acylphosphatidylethanolamines + H2O -> Fatty-Acids + N-Acyl-1-lyso-PE + H+ in the mitochondrion. N-acyl-phosphatidylethanolamine sn-1 acylhydrolase (EC 3.1.1.32), encoded by KAI7842294.1.
- N-Acyl-1-lyso-PE + H2O -> Fatty-Acids + Glycero-3-Phospho-N-Acylethanolamine + H+ in the mitochondrion. N-acyl-2-acyl-lysophosphatidylethanolamine sn-2 acylhydrolase (EC 3.1.1.4), encoded by KAI7842294.1.
- 2 Oxidized-adrenal-ferredoxins + NADPH -> H+ + 2 Reduced-adrenal-ferredoxins + NADP+ in the mitochondrion. adrenodoxin-NADP+ reductase (EC 1.18.1.6), encoded by KAI7842158.1. KEGG R10159.
- Protein-L-methionine-R-S-oxides + Red-Thioredoxin -> Ox-Thioredoxin + Protein-L-methionine + H2O in the cytoplasm. protein-methionine-S-oxide reductase (EC 1.8.4.12), encoded by KAI7842722.1 or KAI7842995.1. KEGG R07607.
- 6-(glutathion-S-yl)-2-methylhydroquinone + glutathione -> toluquinol + glutathione disulfide in the chloroplast. S-glutathionyl-hydroquinone reductase (EC 1.8.5.7), encoded by KAI7842386.1.
- 5Prime-OH-Terminated-RNAs + Cyclic-Phosphate-Terminated-RNAs + GTP + H2O -> diphosphate + RNA-Holder + H+ + GMP in the cytoplasm. RNA ligase (EC 6.5.1.8), encoded by KAI7842651.1 or KAI7842747.1 or KAI7843783.1 or KAI7845840.1.
- Protein-Lysine-Aminocarbinol + H2O -> (R)-lactate + Protein-L-lysine in the cytoplasm. protein deglycase;L-lysine-N-1-hydroxypropan-2-one deglycase (EC 3.5.1.124), encoded by KAI7840257.1.
- Formate-acetyltransferase-glycine + Reduced-flavodoxins + S-adenosyl-L-methionine -> 5'-deoxyadenosine + Flavodoxins-Semiquinones + Formate-acetyltrans-glycine-radical + L-methionine + H+ in the mitochondrion. pyruvate formate lyase activating enzyme;Pfl-activating enzyme (EC 1.97.1.4), encoded by KAI7842618.1.
- Pyruvate-dehydrogenase-L-serine + ATP -> Pyruvate-Dehydrogenase-Phosphoserine + H+ + ADP in the cytoplasm. pyruvate dehydrogenase kinase (EC 2.7.11.2), encoded by KAI7845283.1 or KAI7846010.1. KEGG R03449.
- CPD3O-0 + oxygen + H2O -> acetamide + CPD-8649 + hydrogen peroxide in the cytoplasm. protein-acetyllysine 6-oxidase (EC 1.4.3.13), encoded by KAI7844420.1.
- ADP-D-ribose + diphosphate -> H+ + ATP + RIBOSE-5P in the cytoplasm. ADP-D-ribose pyrophosphorylase (EC 2.7.7.96), encoded by KAI7840091.1. KEGG R11553.
- Oxidized-Disulfide-Carrier-Proteins + Protein-Red-Disulfides -> Protein-Ox-Disulfides + Reduced-Disulfide-Carrier-Proteins in the cytoplasm. protein disulfide oxidoreductase (EC 1.8.4.15), encoded by KAI7840758.1 or KAI7840990.1 or KAI7841110.1.
- Protein-L-serines + ATP -> Protein-Phosphoserines + H+ + ADP in the cytoplasm. tyrosine-phosphorylation-regulated kinase, encoded by KAI7836946.1 or KAI7842778.1 or KAI7842822.1 or KAI7843666.1 or KAI7843948.1 or KAI7844048.1. KEGG R00162.
- Acyl-carrier protein + laurate + ATP -> AMP + Dodecanoyl-ACPs + diphosphate in the cytoplasm. lauratemdash[acyl-carrier-protein] ligase (EC 6.2.1.47), encoded by KAI7835839.1 or KAI7845921.1.
- 23S-rRNA-cytosine-1962 + S-adenosyl-L-methionine -> 23S-rRNA-5-methylcytosine1962 + S-adenosyl-L-homocysteine + H+ in the cytoplasm. 23S rRNA m5C1962 methyltransferase (EC 2.1.1.191), encoded by KAI7837446.1.
- S-adenosyl-L-methionine + 16S-rRNA-cytidine1402 -> 16S-rRNA-2-O-methylcytidine1402 + H+ + S-adenosyl-L-homocysteine in the mitochondrion. 16S rRNA 2'-O-ribose C1402 methyltransferase (EC 2.1.1.198), encoded by KAI7839904.1.
- DNA-containing-abasic-Sites -> 3-terminal-unsaturated-sugars + H+ + 5-Phospho-terminated-DNAs in the chloroplast. DNA-AP site lyase (EC 4.2.99.18), encoded by KAI7846131.1.
- DNA-with-3-prime-pp-5-prime-G-cap + H2O -> 3-Prime-Phosphate-Terminated-DNAs + 2 H+ + GMP in the cytoplasm. DNA-3'pp5'G guanylate hydrolase (EC 3.6.1.72), encoded by KAI7843036.1.
- Carboxypeptidase-C-Substrates + H2O -> Amino-Acids-20 + Peptides-holder in the mitochondrion. carboxypeptidase Y (proteinase C) (EC 3.4.16.5), encoded by KAI7836143.1.
- Protein-fructosamines + ATP -> Protein-phospho-fructosamines + H+ + ADP in the cytoplasm. protein-fructosamine 3-kinase (EC 2.7.1.171), encoded by KAI7839884.1.
- Protein-N-omega-methyl-arginine + S-adenosyl-L-methionine -> S-adenosyl-L-homocysteine + Protein-N-Nprime-omega-dimethyl-arginine + H+ in the cytoplasm. [protein]-omega-NG-methyl-arginine N'-methyltransferase, encoded by KAI7844993.1.
- menaquinone-4 + 3 oxygen + 3 Red-NADPH-Hemoprotein-Reductases -> omega-carboxymenaquinone-4 + H+ + 4 H2O + 3 Ox-NADPH-Hemoprotein-Reductases in the endoplasmicReticulum. menaquinone-4 omega-hydroxylase (EC 1.14.14.78), encoded by KAI7837525.1.
- 3-sulfino-L-alanine + H2O -> L-alanine + sulfite + H+ in the cytoplasm. cysteine sulfinate desulfinase, encoded by KAI7835949.1 or KAI7836613.1.
- N-Acyl-Peptides + H2O -> N-Acylated-Amino-Acids + Peptide-Holder-Alternative in the cytoplasm. acylaminoacyl-peptidase (EC 3.4.19.1), encoded by KAI7837068.1.
- p-his-tRNAS + H+ + ATP -> App-his-tRNAs + diphosphate in the cytoplasm. tRNAHis adenylyltransferase, encoded by KAI7835414.1.
- App-his-tRNAs + GTP -> AMP + pppGp-his-tRNAs + H+ in the cytoplasm. tRNAHis guanylyltransferase, encoded by KAI7835414.1.
- Cytosine2870-in-25S-rRNA + S-adenosyl-L-methionine -> 5-methylcytosine2870-in-25S-rRNA + S-adenosyl-L-homocysteine + H+ in the cytoplasm. 25S rRNA (cytosine2870-C5)-methyltransferase (EC 2.1.1.310), encoded by KAI7839240.1.
- Cis-vaccenoyl-ACPs + sn-glycerol 3-phosphate -> 1-cis-vaccenoyl-sn-glycerol-3-phosphate + Acyl-carrier protein in the endoplasmicReticulum. acyl-acp:sn-glycerol-3-phosphate 1-O-acyltransferase (glycerol-3-phosphate acyltransferase) (EC 2.3.1.15), encoded by KAI7841453.1.
- Peptide-with-penultimate-Glycine + H2O -> Amino-Acids + Peptide-with-C-terminal-Glycine in the endoplasmicReticulum. carboxypeptidase (EC 3.4.17.4), encoded by KAI7837093.1.
- Red-Thioredoxin + Alkyl-Hydro-Peroxides -> Ox-Thioredoxin + H2O + Alcohols in the cytoplasm. lipid hydroperoxide peroxidase;Peroxiredoxin-1;peroxiredoxin;thiol peroxidase;thioredoxin-dependent peroxiredoxin (EC 1.11.1.24), encoded by KAI7842935.1 or KAI7841157.1 or KAI7842975.1 or KAI7844384.1. KEGG R07180.
- H+ + tRNA-uridines + NADPH -> tRNA-Dihydrouridines + NADP+ in the mitochondrion. tRNA-dihydrouridine16 synthase;tRNA-dihydrouridine synthase, encoded by KAI7846051.1.
- L-methionine-(R)-S-oxide + Red-Thioredoxin -> Ox-Thioredoxin + H2O + L-methionine in the cytoplasm. methionine-(R)-sulfoxide reductase;methionine sulfoxide reductase (EC 1.8.4.14), encoded by KAI7842722.1 or KAI7842995.1 or KAI7839808.1. KEGG R07608.
- Protein-L-serine-or-L-threonine + ATP -> Protein-Ser-or-Thr-phosphate + H+ + ADP in the cytoplasm. serine/threonine protein kinase (EC 2.7.11.1), encoded by KAI7835308.1 or KAI7837997.1 or KAI7845914.1 or KAI7846415.1.
- S-adenosyl-L-methionine + N6-L-threonylcarbamoyladenine37-tRNAs -> S-adenosyl-L-homocysteine + N6-met-threonylcarbamoyl-A37-tRNAs + H+ in the cytoplasm. tRNA m6t6A37 methyltransferase, encoded by KAI7842910.1.
- Protein-L-methionine-S-S-oxides + Red-Thioredoxin -> Ox-Thioredoxin + Protein-L-methionine + H2O in the cytoplasm. protein-methionine-S-oxide reductase (EC 1.8.4.11), encoded by KAI7835671.1 or KAI7836553.1. KEGG R04120.
- sn-glycerol 3-phosphate + Myristoyl-ACPs -> 1-myristoyl-sn-glycerol 3-phosphate + Acyl-carrier protein in the endoplasmicReticulum. acyl-acp:sn-glycerol-3-phosphate 1-O-acyltransferase (glycerol-3-phosphate acyltransferase) (EC 2.3.1.15), encoded by KAI7841453.1.
- hydrogen peroxide + Red-Thioredoxin -> Ox-Thioredoxin + 2 H2O in the cytoplasm. thioredoxin peroxidase;peroxiredoxin- (EC 1.11.1.24), encoded by KAI7842935.1 or KAI7842975.1 or KAI7844384.1.
- lactenocin + S-adenosyl-L-methionine -> desmycosin + H+ + S-adenosyl-L-homocysteine in the endoplasmicReticulum. lactenocin O-methyltransferase, encoded by KAI7839545.1.
- NADH + 2 Ferrihemoglobins -> NAD+ + H+ + 2 Ferrohemoglobins in the cytoplasm. methemoglobin reductase (EC 1.6.2.2), encoded by KAI7836438.1.
- Farnesylated-CAAX-proteins + H2O -> PROTEIN-C-TERMINAL-S-ETC-CYSTEINE + TRIPEPTIDES in the endoplasmicReticulum. prenyl protein-specific endoprotease (EC 3.4.26.1, 3.4.24.84), encoded by KAI7842551.1.
- Acyl-carrier protein + palmitate + ATP -> AMP + diphosphate + Palmitoyl-ACPs in the cytoplasm. palmitatemdash[acyl-carrier-protein] ligase (EC 6.2.1.20), encoded by KAI7835839.1 or KAI7845921.1.
- CAAX-proteins + (2E,6E)-farnesyl diphosphate -> diphosphate + Farnesylated-CAAX-proteins in the cytoplasm. farnesyltransferase (EC 2.5.1.58), encoded by KAI7844724.1.
- H2O + N-Acylphosphatidylethanolamines -> N-Acylethanolamines + H+ + L-PHOSPHATIDATE in the cytoplasm. N-acylphosphatidylethanolamine-hydrolysing phospholipase (EC 3.1.4.54), encoded by KAI7844885.1.
- UDP-alpha-D-glucose + sitosterol -> beta-sitosterol 3-O-beta-D-glucoside + UDP + H+ in the cytoplasm. beta-sitosterol glucosyltransferase (EC 2.4.1.173), encoded by KAI7841768.1.
- ATP + H2O -> ADP + L-glutamine + H+ + phosphate in the mitochondrion. transport of L-glutamine (EC 7.4.2.1), encoded by KAI7841119.1.
- S-adenosyl-L-methionine + tRNA-guanosine18 -> 2-O-Methylguanosine18 + S-adenosyl-L-homocysteine + H+ in the cytoplasm. tRNA (Gm18) 2'-O-methyltransferase (EC 2.1.1.34), encoded by KAI7843715.1. KEGG R02917.
- H2O + ATP -> phosphate + H+ + ADP + sulfate in the cytoplasm. sulfate  ABC transporter;sulfate ABC transporter (EC 7.3.2.3), encoded by (KAI7838389.1 and KAI7841816.1) or KAI7842666.1.
- GMP-N-epsilon-(N-alpha-acetyl lysine methyl ester) 5'-phosphoramidate + H2O -> N-alpha-acetyl lysine methyl ester + GMP in the mitochondrion. purine nucleoside phosphoramidase, encoded by KAI7843094.1.
- acetyl-CoA + L-methionyl-L-seryl-Protein -> CoA + N-Ac-L-methionyl-L-seryl-Protein + H+ in the cytoplasm. N-terminal L-methionine Nalpha-acetyltransferase (EC 2.3.1.258), encoded by KAI7838932.1.
- H2O + ATP -> 2 H+ + phosphate + ADP in the endoplasmicReticulum. vacuolar H+-ATPase;H+-exporting ATPase;plasma membrane H+-ATPase (EC 7.1.2.1), encoded by KAI7838737.1 or KAI7844344.1 or KAI7845546.1 or KAI7845816.1 or KAI7845817.1.
- Guanine37-in-tRNA + S-adenosyl-L-methionine -> S-adenosyl-L-homocysteine + tRNA-Containing-N1-Methylguanine-37 + H+ in the cytoplasm. tRNA (guanine37-N1)-methyltransferase;tRNA m1G37 methyltransferase (EC 2.1.1.228), encoded by KAI7840974.1. KEGG R00597.
- H2O + ATP -> selenate + phosphate + H+ + ADP in the cytoplasm. selenate ABC transporter;selenate  ABC transporter, encoded by (KAI7838389.1 and KAI7841816.1) or KAI7842666.1.
- mRNAs-with-5-diphosphate + H2O -> mRNAs-with-5-monophosphate + H+ + phosphate in the endoplasmicReticulum. RNA phosphohydrolase, encoded by KAI7844846.1.
- S-fenclorimyl-L-cysteine + H2O -> ammonium + 6-chloro-2-phenyl-4-sulfanylpyrimidine + pyruvate in the cytoplasm. S-fenclorimyl-L-cysteine beta-lyase (EC 4.4.1.13), encoded by KAI7845889.1.
- Phosphatase-2A-leucine-methyl-ester + H2O -> Phosphatase-2A-leucine + H+ + methanol in the cytoplasm. protein phosphatase methylesterase (EC 3.1.1.89), encoded by KAI7836178.1.
- 7,9,9'-cis-neurosporene -> 9'-cis-neurosporene in the cytoplasm. 7,9,9'-cis-neurosporene isomerase;proneurosporene isomerase, encoded by KAI7837615.1.
- H2O + ATP -> thiosulfate + phosphate + H+ + ADP in the cytoplasm. thiosulfate ABC transporter (EC 7.3.2.3), encoded by (KAI7838389.1 and KAI7841816.1) or KAI7842666.1.
- ATP + H2O -> Cu2+ + H+ + ADP + phosphate in the lysosomeVacuole. copper P1B-ATPase;Cu transporting P-type ATPase;copper-transporting ATPase;Cu-ATPase (EC 7.2.2.9), encoded by KAI7838007.1 or KAI7843072.1 or KAI7844672.1 or KAI7845510.1.
- Protein-Cysteine-Hemithioacetal + H2O -> (R)-lactate + PROT-CYS + H+ in the cytoplasm. protein deglycase;a [protein]-L-cysteine-S-1-hydroxypropan-2-one deglycase (EC 3.5.1.124), encoded by KAI7840257.1.
- H2O + ATP -> selenite + phosphate + H+ + ADP in the cytoplasm. selenite  ABC transporter;selenite ABC transporter, encoded by (KAI7838389.1 and KAI7841816.1) or KAI7842666.1.
- lignoceroyl-CoA + phytosphingosine -> N-(lignoceroyl)-phytosphingosine + H+ + CoA in the endoplasmicReticulum. N-(tetracosanoyl)phytosphingosine (EC 2.3.1.297), encoded by KAI7844373.1.
- Steryl-Esters + H2O -> Fatty-Acids + H+ + Sterols in the mitochondrion. TriGlyceride Lipase;hormone-sensitive lipase (EC 3.1.1.13), encoded by KAI7838318.1. KEGG R02115.
- 9,9'-di-cis-zeta-carotene + 2 ETR-Quinones -> prolycopene + 2 ETR-Quinols in the cytoplasm. 9,9'-di-cis-zeta-carotene desaturase;9,9prime-dicis-zeta-carotene desaturase (EC 1.3.5.6), encoded by KAI7838111.1 or KAI7838112.1.
- aurachin C + H+ + oxygen + NADH-P-OR-NOP -> 4-hydroxy-2-methyl-3-oxo-4-farnesyl-3,4-dihydroquinoline-1-oxide + H2O + NAD-P-OR-NOP in the chloroplast. aurachin C monooxygenase/isomerase (EC 1.14.13.222), encoded by KAI7844086.1.
- Guanine26-in-tRNA + 2 S-adenosyl-L-methionine -> 2 S-adenosyl-L-homocysteine + tRNA-Containing-N2-dimethylguanine-26 + 2 H+ in the cytoplasm. tRNA (guanine26-N2)-dimethyltransferase (EC 2.1.1.216), encoded by KAI7839006.1.